A KEGG organism pathway
Organism: Marinobacterium sp. LSUCC0821 (Prokaryotes > Bacteria > other Gammaproteobacteria > Marinobacterium)
The steps and any description are KEGG's general ones. This genome's genes are matched to them by orthology.
Only part of this genome's gene assignments is listed here.

Genes:
* rpoA (HH196_07310): DNA-directed RNA polymerase subunit alpha [K03040; EC 2.7.7.6]
* rpoB (HH196_07750): DNA-directed RNA polymerase subunit beta [K03043; EC 2.7.7.6]
* rpoC (HH196_07745): DNA-directed RNA polymerase subunit beta' [K03046; EC 2.7.7.6]
* rpoZ (HH196_08165): DNA-directed RNA polymerase subunit omega [K03060; EC 2.7.7.6]

This pathway is RNA polymerase - Marinobacterium sp. LSUCC0821.
KEGG pathway marl03020
Class: Genetic Information Processing > Transcription
